# Starch and sucrose metabolism - Hydrocarboniclastica marina
KEGG pathway hmi00500
Organism: Hydrocarboniclastica marina (Prokaryotes > Bacteria > other Gammaproteobacteria > Hydrocarboniclastica)
Projected from a reference pathway through KEGG orthologs, so not all of it need apply to this organism.
Class: Metabolism > Carbohydrate metabolism

## Trehalose biosynthesis, D-glucose-1P => trehalose (module M00565, partly present)
Step 1: D-Glucose 1-phosphate => ADP-glucose. Reaction R00948. No gene is listed for this step.
Step 2: ADP-glucose => Amylose. ADP-glucose + Amylose <=> ADP + Amylose (R02421, EC 2.4.1.21). Catalysed by starch synthase: soil367_08600.
Step 3: Amylose <=> Starch (R02110, EC 2.4.1.18). Catalysed by 1,4-alpha-glucan branching enzyme: soil367_08605, soil367_08645.
Step 4: Starch => Maltodextrin. Starch + n H2O <=> (n+1) Maltodextrin (R11261, EC 3.2.1.68). Catalysed by isoamylase: glgX (soil367_08630).
Step 5: Maltodextrin <=> 1-alpha-D-[(1->4)-alpha-D-Glucosyl](n-1)-alpha-D-glucopyranoside (R01824, EC 5.4.99.15). Catalysed by (1->4)-alpha-D-glucan 1-alpha-D-glucosylmutase: treY (soil367_08620).
Step 6: 1-alpha-D-[(1->4)-alpha-D-Glucosyl](n-1)-alpha-D-glucopyranoside => alpha,alpha-Trehalose. 1-alpha-D-[(1->4)-alpha-D-Glucosyl](n-1)-alpha-D-glucopyranoside + H2O <=> alpha,alpha-Trehalose + Maltodextrin (R11256, EC 3.2.1.141). Catalysed by maltooligosyltrehalose trehalohydrolase: treZ (soil367_08610).

## Glycogen degradation, glycogen => glucose-6P (module M00855, partly present)
Step 1: Starch => D-Glucose 1-phosphate. Starch + Orthophosphate <=> Amylose + D-Glucose 1-phosphate (R02111, EC 2.4.1.1). Catalysed by glycogen phosphorylase: glgP (soil367_14505); 4-alpha-glucanotransferase: malQ (soil367_08615).
Step 2: D-Glucose 1-phosphate <=> D-Glucose 6-phosphate (R08639, EC 5.4.2.2). Catalysed by phosphomannomutase / phosphoglucomutase: soil367_15875.

## Further reactions
D-Glucose 1-phosphate => UDP-glucose. UTP + D-Glucose 1-phosphate <=> Diphosphate + UDP-glucose (R00289, EC 2.7.7.9). Catalysed by UTP--glucose-1-phosphate uridylyltransferase: galU (soil367_07830).
D-Glucose => D-Glucose 6-phosphate. ATP + D-Glucose <=> ADP + D-Glucose 6-phosphate (R00299, EC 2.7.1.2). Catalysed by glucokinase: glk (soil367_05620).
D-Glucose 6-phosphate <=> D-Fructose 6-phosphate (R00771, EC 5.3.1.9). Catalysed by glucose-6-phosphate isomerase: soil367_02535.
alpha-Maltose 1-phosphate => Amylose. alpha-Maltose 1-phosphate + Amylose(n) <=> Orthophosphate + Amylose(n+2) (R09994, EC 2.4.99.16). Catalysed by starch synthase (maltosyl-transferring): soil367_08635.
Starch <=> Dextrin + Maltose (R02112, EC 3.2.1.1). Catalysed by maltose alpha-D-glucosyltransferase / alpha-amylase: treS (soil367_08640).
Maltose <=> alpha,alpha-Trehalose (R01557, EC 5.4.99.16). Catalysed by maltose alpha-D-glucosyltransferase / alpha-amylase: treS.
Maltose => D-Glucose + Amylose. Amylose + n D-Glucose <=> n Maltose (R05196, EC 2.4.1.25). Catalysed by 4-alpha-glucanotransferase: malQ.
Maltodextrin => Maltose. Maltodextrin + H2O <=> Maltose (R11262, EC 3.2.1.1). Catalysed by maltose alpha-D-glucosyltransferase / alpha-amylase: treS.
Sucrose <=> D-Fructose + D-Glucose 1-phosphate. Sucrose + Orthophosphate <=> D-Fructose + D-Glucose 1-phosphate (R00803, EC 2.4.1.7). Catalysed by sucrose phosphorylase: soil367_14670.
